A KEGG organism pathway
Organism: Cimex lectularius (bed bug) (Eukaryotes > Animals > Insects > other Insecta)
Projected from a reference pathway through KEGG orthologs, so not all of it need apply to this organism.

Genes
mtSSB (106661332): single-stranded DNA-binding protein, mitochondrial [K03111]
rnh1 (106673024): ribonuclease H1 [K03469; EC 3.1.26.4]
RpA-70 (106662336): replication protein A 70 kDa DNA-binding subunit [K07466]
PCNA (106667644): proliferating cell nuclear antigen [K04802]
Dna2 (106670812): DNA replication ATP-dependent helicase/nuclease DNA2 [K10742; EC 5.6.2.3, 3.1.-.-]
Fen1 (106662149): flap endonuclease 1 isoform X1 [K04799; EC 3.1.-.-]
DNAlig1 (106661569): DNA ligase 1 isoform X1 [K10747; EC 6.5.1.1, 6.5.1.6, 6.5.1.7]
DNApol-alpha180 (106669728): DNA polymerase alpha catalytic subunit [K02320; EC 2.7.7.7]
DNApol-alpha73 (106666511): DNA polymerase alpha subunit B [K02321]
DNApol-alpha50 (106667648): DNA primase small subunit [K02684; EC 2.7.7.102]
106664491: probable DNA primase large subunit isoform X2 [K02685]
106667969: DNA primase large subunit-like [K02685]
PolD1 (106670528): DNA polymerase delta catalytic subunit isoform X1 [K02327; EC 2.7.7.7]
PolD2 (106673387): DNA polymerase delta subunit 2 isoform X1 [K02328]
106665136: DNA polymerase delta subunit 3-like [K03504]
DNApol-epsilon255 (106663202): DNA polymerase epsilon catalytic subunit A [K02324; EC 2.7.7.7]
DNApol-epsilon58 (106666331): DNA polymerase epsilon subunit 2 [K02325; EC 2.7.7.7]
Chrac-14 (106665219): DNA polymerase epsilon subunit 3 [K02326; EC 2.7.7.7]
106669725: DNA polymerase epsilon subunit 4-like [K03506; EC 2.7.7.7]
Mcm2 (106666391): DNA replication licensing factor Mcm2 [K02540; EC 5.6.2.3]
Mcm3 (106666636): DNA replication licensing factor MCM3 isoform X1 [K02541; EC 5.6.2.3]
dpa (106664319): DNA replication licensing factor MCM4 [K02212; EC 5.6.2.3]
Mcm5 (106665367): DNA replication licensing factor Mcm5 isoform X1 [K02209; EC 5.6.2.3]
Mcm6 (106663744): DNA replication licensing factor Mcm6 [K02542; EC 5.6.2.3]
Mcm7 (106669391): DNA replication licensing factor Mcm7 [K02210; EC 5.6.2.3]
RPA2 (106667901): replication protein A 32 kDa subunit-B [K10739]
106666821: uncharacterized protein LOC106666821 isoform X2 [K10740]
106665092: replication factor C subunit 1-like [K10754]
RfC4 (106674275): replication factor C subunit 2 [K10755]
106666101: replication factor C subunit 4 [K10755]
RfC3 (106672181): replication factor C subunit 5 [K10756]
RfC38 (106662908): replication factor C subunit 3 [K10756]
106664238: ribonuclease H2 subunit A isoform X1 [K10743; EC 3.1.26.4]
106661378: ribonuclease H2 subunit B [K10744]
106672604: uncharacterized protein LOC106672604 [K10745]

Name of this pathway: DNA replication - Cimex lectularius (bed bug)
KEGG pathway clec03030
Class: Genetic Information Processing > Replication and repair

A complex network of interacting proteins and enzymes is required for DNA replication. Generally, DNA replication follows a multistep enzymatic pathway. At the DNA replication fork, a DNA helicase (DnaB or MCM complex) precedes the DNA synthetic machinery and unwinds the duplex parental DNA in cooperation with the SSB or RPA. On the leading strand, replication occurs continuously in a 5 to 3 direction, whereas on the lagging strand, DNA replication occurs discontinuously by synthesis and joining of short Okazaki fragments. In prokaryotes, the leading strand replication apparatus consists of a DNA polymerase (pol III core), a sliding clamp (beta), and a clamp loader (gamma delta complex). The DNA primase (DnaG) is needed to form RNA primers. Normally, during replication of the lagging-strand DNA template, an RNA primer is removed either by an RNase H or by the 5 to 3 exonuclease activity of DNA pol I, and the DNA ligase joins the Okazaki fragments. In eukaryotes, three DNA polymerases (alpha, delta, and epsilon) have been identified. DNA primase forms a permanent complex with DNA polymerase alpha. PCNA and RFC function as a clamp and a clamp loader. FEN 1 and RNase H1 remove the RNA from the Okazaki fragments and DNA ligase I joins the DNA.
